Protoporphyrin-IX biosynthesis in Litoreibacter ascidiaceicola

Class: Porphyrin-containing compound metabolism. Proteins placed by automatic annotation (unreviewed entries).

Sub-pathway: 5-aminolevulinate from glycine
Step 1 of 1: 5-aminolevulinate synthase (EC 2.3.1.37). Genes: SAMN05444273_102250 (A0A1M4VGG4), SAMN05444273_10371 (A0A1M4X7G0)
  succinyl-CoA + glycine + H(+) = 5-aminolevulinate + CO2 + CoA [RHEA:12921]

Sub-pathway: coproporphyrinogen-III from 5-aminolevulinate
Step 1 of 4: porphobilinogen synthase (EC 4.2.1.24). Genes: SAMN05444273_102538 (A0A1M4W8I3)
  2 5-aminolevulinate = porphobilinogen + 2 H2O + H(+) [RHEA:24064]
Step 2 of 4: hydroxymethylbilane synthase (EC 2.5.1.61). Genes: hemC (SAMN05444273_108136, A0A1M5D8E6)
  4 porphobilinogen + H2O = hydroxymethylbilane + 4 NH4(+) [RHEA:13185]
Step 4 of 4: uroporphyrinogen decarboxylase (EC 4.1.1.37). Genes: hemE (SAMN05444273_108135, A0A1M5D8K5)
  uroporphyrinogen III + 4 H(+) = coproporphyrinogen III + 4 CO2 [RHEA:19865]

Sub-pathway: protoporphyrinogen-IX from coproporphyrinogen-III (AdoMet route)
Step 1 of 1: coproporphyrinogen dehydrogenase (EC 1.3.98.3). Genes: SAMN05444273_10387 (A0A1M4X932), SAMN05444273_104336 (A0A1M4ZW31)
  coproporphyrinogen III + 2 S-adenosyl-L-methionine = protoporphyrinogen IX + 2 5'-deoxyadenosine + 2 L-methionine + 2 CO2 [RHEA:15425]

Sub-pathway: protoporphyrin-IX from protoporphyrinogen-IX
Step 1 of 1. Genes: SAMN05444273_106129 (A0A1M5BT07)
  protoporphyrinogen IX + 3 A = protoporphyrin IX + 3 AH2 [RHEA:62000]
